Agmatine biosynthesis in Chloropicon primus

Class: Amine and polyamine biosynthesis. Proteins placed by automatic annotation (unreviewed entries).

Sub-pathway: agmatine from L-arginine
Step 1 of 1: arginine decarboxylase (EC 4.1.1.19). Genes: A3770_03p25200 (A0A5B8MKV5)
  L-arginine + H(+) = agmatine + CO2 [RHEA:17641]
